UDP-alpha-D-glucuronate biosynthesis in Acetobacter persici

Class: Nucleotide-sugar biosynthesis. Proteins placed by automatic annotation (unreviewed entries).

Sub-pathway: UDP-alpha-D-glucuronate from UDP-alpha-D-glucose
Step 1 of 1: UDP-glucose 6-dehydrogenase (EC 1.1.1.22). Genes: DmAi_00900 (A0A6V8I3N3)
  UDP-alpha-D-glucose + 2 NAD(+) + H2O = UDP-alpha-D-glucuronate + 2 NADH + 3 H(+) [RHEA:23596]
